Pathway: Citrate cycle (TCA cycle) - Pseudomonas qingdaonensis
KEGG pathway pqi00020
Organism: Pseudomonas qingdaonensis (Prokaryotes > Bacteria > other Gammaproteobacteria > Pseudomonas)
Genes are placed on KEGG's reference pathway by orthology. The organism may not use every step.
Only part of this genome's gene assignments is listed here.
Class: Metabolism > Carbohydrate metabolism

The citrate cycle (TCA cycle, Krebs cycle) is an important aerobic pathway for the final steps of the oxidation of carbohydrates and fatty acids. The cycle starts with acetyl-CoA, the activated form of acetate, derived from glycolysis and pyruvate oxidation for carbohydrates and from beta oxidation of fatty acids. The two-carbon acetyl group in acetyl-CoA is transferred to the four-carbon compound of oxaloacetate to form the six-carbon compound of citrate. In a series of reactions two carbons in citrate are oxidized to CO2 and the reaction pathway supplies NADH for use in the oxidative phosphorylation and other metabolic processes. The pathway also supplies important precursor metabolites including 2-oxoglutarate. At the end of the cycle the remaining four-carbon part is transformed back to oxaloacetate. According to the genome sequence data, many organisms seem to lack genes for the full cycle, but contain genes for specific segments.

## Citrate cycle (TCA cycle, Krebs cycle) (module M00009, complete in this genome)
1. Acetyl-CoA + Oxaloacetate <=> Citrate. Citrate + CoA <=> Acetyl-CoA + H2O + Oxaloacetate (R00351, EC 2.3.3.1, 2.3.3.5). Catalysed by citrate synthase: gltA (KH389_09300); 2-methylcitrate synthase: prpC (KH389_09660).
2. Citrate <=> Isocitrate. Citrate <=> cis-Aconitate + H2O (R01325, EC 4.2.1.3). Catalysed by aconitate hydratase: acnA (KH389_18690); aconitate hydratase 2 / 2-methylisocitrate dehydratase: acnB (KH389_09680). Then: Isocitrate <=> cis-Aconitate + H2O (R01900, EC 4.2.1.3). Catalysed by aconitate hydratase: acnA; aconitate hydratase 2 / 2-methylisocitrate dehydratase: acnB. Alternatively: Citrate <=> Isocitrate (R01324, EC 4.2.1.3). Catalysed by aconitate hydratase: acnA; aconitate hydratase 2 / 2-methylisocitrate dehydratase: acnB.
3. Isocitrate => 2-Oxoglutarate. Isocitrate + NADP+ <=> Oxalosuccinate + NADPH + H+ (R01899, EC 1.1.1.42). Catalysed by isocitrate dehydrogenase: icd (KH389_16460), KH389_16465. Then: Oxalosuccinate <=> 2-Oxoglutarate + CO2 (R00268, EC 1.1.1.42). Catalysed by isocitrate dehydrogenase: icd, KH389_16465. Alternatively: Isocitrate + NADP+ <=> 2-Oxoglutarate + CO2 + NADPH + H+ (R00267, EC 1.1.1.42). Catalysed by isocitrate dehydrogenase: icd, KH389_16465.
4. 2-Oxoglutarate + Enzyme N6-(lipoyl)lysine => [Dihydrolipoyllysine-residue succinyltransferase] S-succinyldihydrolipoyllysine. 2-Oxoglutarate + Thiamin diphosphate <=> 3-Carboxy-1-hydroxypropyl-ThPP + CO2 (R00621, EC 1.2.4.2). Catalysed by 2-oxoglutarate dehydrogenase E1 component: KH389_09325. Then: 3-Carboxy-1-hydroxypropyl-ThPP + Enzyme N6-(lipoyl)lysine <=> [Dihydrolipoyllysine-residue succinyltransferase] S-succinyldihydrolipoyllysine + Thiamin diphosphate (R03316, EC 1.2.4.2). Catalysed by 2-oxoglutarate dehydrogenase E1 component: KH389_09325. Alternatively: 2-Oxoglutarate + Enzyme N6-(lipoyl)lysine <=> [Dihydrolipoyllysine-residue succinyltransferase] S-succinyldihydrolipoyllysine + CO2 (R01700, EC 1.2.4.2). Catalysed by 2-oxoglutarate dehydrogenase E1 component: KH389_09325.
5. [Dihydrolipoyllysine-residue succinyltransferase] S-succinyldihydrolipoyllysine <=> Succinyl-CoA + Enzyme N6-(dihydrolipoyl)lysine. Succinyl-CoA + Enzyme N6-(dihydrolipoyl)lysine <=> CoA + [Dihydrolipoyllysine-residue succinyltransferase] S-succinyldihydrolipoyllysine (R02570, EC 2.3.1.61). Catalysed by 2-oxoglutarate dehydrogenase E2 component (dihydrolipoamide succinyltransferase): odhB (KH389_09330).
6. Enzyme N6-(dihydrolipoyl)lysine <=> Enzyme N6-(lipoyl)lysine. Enzyme N6-(dihydrolipoyl)lysine + NAD+ <=> Enzyme N6-(lipoyl)lysine + NADH + H+ (R07618, EC 1.8.1.4). Catalysed by dihydrolipoyl dehydrogenase: lpdA (KH389_08205), lpdA (KH389_09335), lpdA (KH389_26975).
7. Succinyl-CoA <=> Succinate. ATP + Succinate + CoA <=> ADP + Orthophosphate + Succinyl-CoA (R00405, EC 6.2.1.5). Catalysed by succinyl-CoA synthetase alpha subunit: sucD (KH389_09345); succinyl-CoA synthetase beta subunit: sucC (KH389_09340). Alternatively: Succinyl-CoA + Acetate <=> Acetyl-CoA + Succinate (R10343, EC 2.8.3.18). Catalysed by succinyl-CoA:acetate CoA-transferase: KH389_00545.
8. Succinate <=> Fumarate. Quinone + Succinate <=> Hydroquinone + Fumarate (R02164, EC 1.3.5.1). Catalysed by succinate dehydrogenase flavoprotein subunit: KH389_09315; succinate dehydrogenase iron-sulfur subunit: KH389_09320; succinate dehydrogenase cytochrome b subunit: sdhC (KH389_09305); succinate dehydrogenase membrane anchor subunit: sdhD (KH389_09310).
9. Fumarate <=> (S)-Malate. (S)-Malate <=> Fumarate + H2O (R01082, EC 4.2.1.2). Catalysed by fumarate hydratase, class I: KH389_21740; fumarate hydratase, class II: KH389_04995, KH389_19945.
10. (S)-Malate => Oxaloacetate. (S)-Malate + Quinone <=> Oxaloacetate + Hydroquinone (R00361, EC 1.1.5.4). Catalysed by malate dehydrogenase (quinone): mqo (KH389_04040), mqo (KH389_11415), mqo (KH389_18650).

## Pyruvate oxidation, pyruvate => acetyl-CoA (module M00307, complete in this genome)
1. Pyruvate + Thiamin diphosphate => 2-(alpha-Hydroxyethyl)thiamine diphosphate. Pyruvate + Thiamin diphosphate <=> 2-(alpha-Hydroxyethyl)thiamine diphosphate + CO2 (R00014, EC 1.2.4.1). Catalysed by pyruvate dehydrogenase E1 component: aceE (KH389_14415), mdeB (KH389_22155), aceE (KH389_24970).
2. 2-(alpha-Hydroxyethyl)thiamine diphosphate + Enzyme N6-(lipoyl)lysine <=> [Dihydrolipoyllysine-residue acetyltransferase] S-acetyldihydrolipoyllysine + Thiamin diphosphate (R03270, EC 1.2.4.1). Catalysed by pyruvate dehydrogenase E1 component: aceE, mdeB.
3. [Dihydrolipoyllysine-residue acetyltransferase] S-acetyldihydrolipoyllysine <=> Acetyl-CoA + Enzyme N6-(dihydrolipoyl)lysine. Acetyl-CoA + Enzyme N6-(dihydrolipoyl)lysine <=> CoA + [Dihydrolipoyllysine-residue acetyltransferase] S-acetyldihydrolipoyllysine (R02569, EC 2.3.1.12). Catalysed by pyruvate dehydrogenase E2 component (dihydrolipoyllysine-residue acetyltransferase): KH389_02860, aceF (KH389_24975).
  Alternative to steps 1-3: Pyruvate => Acetyl-CoA. Pyruvate + CoA + NAD+ <=> Acetyl-CoA + CO2 + NADH + H+ (R00209, EC 1.2.1.104). Catalysed by pyruvate dehydrogenase E1 component: aceE, mdeB; dihydrolipoyl dehydrogenase: lpdA; pyruvate dehydrogenase E2 component (dihydrolipoyllysine-residue acetyltransferase): KH389_02860, aceF.
4. Enzyme N6-(dihydrolipoyl)lysine <=> Enzyme N6-(lipoyl)lysine. Reaction R07618 (lpdA), as in step 6 of module M00009.

## Further reactions
  Oxaloacetate => Phosphoenolpyruvate. ATP + Oxaloacetate <=> ADP + Phosphoenolpyruvate + CO2 (R00341, EC 4.1.1.49). Catalysed by phosphoenolpyruvate carboxykinase (ATP): KH389_01105.
  Pyruvate => Oxaloacetate. ATP + Pyruvate + HCO3- <=> ADP + Orthophosphate + Oxaloacetate (R00344, EC 6.4.1.1). Catalysed by pyruvate carboxylase subunit A: KH389_26860; pyruvate carboxylase subunit B: oadA (KH389_26855).

## Modules complete in this genome
  Citrate cycle, first carbon oxidation, oxaloacetate => 2-oxoglutarate (M00010)
  Citrate cycle, second carbon oxidation, 2-oxoglutarate => oxaloacetate (M00011)
  Gluconeogenesis, oxaloacetate => fructose-6P (M00003)
  Citrate cycle (TCA cycle, Krebs cycle) (M00009)
  Pyruvate oxidation, pyruvate => acetyl-CoA (M00307)
  Methylcitrate cycle (M00982)
